Folate biosynthesis in Halomonas huangheensis BJGMM B45
Subsystem of EMBL GEMs Halomonas huangheensis BJGMM B45, a genome-scale metabolic model of Halomonas huangheensis BJGMM B45. It holds 3 reactions and 2 genes.
The model file names no subsystems; reactions are grouped by the subsystem or pathway that their identifiers have in BiGG, VMH, KEGG or MetaCyc, so a group may be only a fragment of its pathway.

1. Dihydroneopterin aldolase (DHNPA_1)
   Dihydroneopterin → Glycolaldehyde + 2 Amino 4 hydroxy 6 hydroxymethyl 7 8 dihydropteridine  (cytosol)

2. Dihydropteroate synthase (DHPS)
   4-Aminobenzoate + 2 Amino 4 hydroxy 6 hydroxymethyl 7 8 dihydropteridine → Dihydropteroate + H2O  (cytosol)
   Genes: WP_021819093.1

3. PABB, EC 2.6.1.85
   Chorismate + Ammonium → 4-amino-4-deoxychorismate + H2O  (cytosol)
   Genes: WP_021820373.1